Nucleotide excision repair - Castanea sativa (European chestnut)
KEGG pathway csaa03420
Organism: Castanea sativa (European chestnut) (Eukaryotes > Plants > Eudicots > Beech family)
Derived from the reference map by orthology, which does not show that the pathway is active here.
Only part of this genome's gene assignments is listed here.
Class: Genetic Information Processing > Replication and repair

## Genes
- 142643717: cyclin-dependent kinase 7 [K02202; EC 2.7.11.22, 2.7.11.23]
- 142608329: DNA polymerase epsilon subunit 1 [K02324; EC 2.7.7.7]
- 142630924: DNA polymerase epsilon subunit 2 [K02325; EC 2.7.7.7]
- 142605483: DNA polymerase epsilon subunit 3 [K02326; EC 2.7.7.7]
- 142632007: DNA polymerase delta subunit 1 [K02327; EC 2.7.7.7]
- 142611370: DNA polymerase delta subunit 2 [K02328]
- 142640381: DNA polymerase I [K02335; EC 2.7.7.7]
- 142623421: DNA-directed RNA polymerase II subunit RPB1 [K03006; EC 2.7.7.6]
- 142617457: DNA-directed RNA polymerase II subunit RPB11 [K03008]
- 142636054: DNA-directed RNA polymerase II subunit RPB2 [K03010; EC 2.7.7.6]
- 142643400: DNA-directed RNA polymerase II subunit RPB3 [K03011]
- 142614298: DNA-directed RNA polymerase II subunit RPB7 [K03015]
- 142637932: transcription initiation factor TFIIH subunit 1 [K03141]
- 142606700: transcription initiation factor TFIIH subunit 2 [K03142]
- 142635998: transcription initiation factor TFIIH subunit 4 [K03144]
- 142637883: DNA polymerase delta subunit 3 [K03504]
- 142621173: DNA polymerase delta subunit 4 [K03505]
- 142628639: uncharacterized protein LOC142628639 [K03868; EC 2.3.2.32]
- 142636697: uncharacterized protein LOC142636697 [K03868; EC 2.3.2.32]
- 142643043: RING-box protein 1a [K03868; EC 2.3.2.32]
- 142629510: cyclin H [K06634]
- 142605578: protein DAMAGED DNA-BINDING 2 [K10140]
- 142614037: WD repeat-containing protein ATCSA-1 isoform X1 [K10570]
- 142643168: cullin-4 [K10609]
- 142610019: DNA damage-binding protein 1 [K10610]
- 142609890: replication protein A 14 kDa subunit B-like [K10740]
- 142607832: replication factor C subunit 1 [K10754]
- 142618636: replication factor C subunit 3 [K10756]
- 142622832: xeroderma pigmentosum group C-complementing protein [K10838]
- 142619741: DNA excision repair protein ERCC-6 [K10841]
- 142621504: CDK-activating kinase assembly factor MAT1 [K10842]
- 142613701: DNA excision repair protein ERCC-3 [K10843; EC 5.6.2.4]
- 142614162: DNA excision repair protein ERCC-2 [K10844; EC 5.6.2.3]
- 142612819: TFIIH basal transcription factor complex TTD-A subunit [K10845]
- 142619209: DNA excision repair protein ERCC-5 [K10846]
- 142613759: DNA excision repair protein ERCC-4 [K10848; EC 3.1.-.-]
- 142643830: UV-stimulated scaffold protein A homolog isoform X1 [K23720]
